Tyrosine metabolism in Polaribacter dokdonensis DSW 5
Subsystem of EMBL GEMs Polaribacter dokdonensis DSW 5, a genome-scale metabolic model of Polaribacter dokdonensis DSW 5. It holds 5 reactions and 4 genes.
The model file names no subsystems; reactions are grouped by the subsystem or pathway that their identifiers have in BiGG, VMH, KEGG or MetaCyc, so a group may be only a fragment of its pathway.

1. 4 Hydroxyphenylpyruvateoxygen oxidoreductase, EC 1.13.11.27
   3-(4-Hydroxyphenyl)pyruvate + O2 → CO2 + Homogentisate  (cytosol)
   Genes: WP_053973693.1

2. Homogentisateoxygen 1 2 oxidoreductase  decyclizing, EC 1.13.11.5
   O2 + Homogentisate → H+ + 4 Maleylacetoacetate  (cytosol)
   Genes: WP_053973694.1

3. Maleylacetoacetate isomerase, EC 5.2.1.2
   4 Maleylacetoacetate → 4 Fumarylacetoacetate  (cytosol)

4. Fumarylacetoacetase, EC 3.7.1.2
   H2O + 4 Fumarylacetoacetate → Acetoacetate + Fumarate + H+  (cytosol)
   Genes: WP_053974895.1

5. 2-hydroxyhepta-2,4-diene-1,7-dioate isomerase
   2-Hydroxyhepta-2-4-dienedioate ⇌ 2-Oxohept-3-ene-1,7-dioate  (cytosol)
   Genes: WP_053975077.1

Genes: WP_053973693.1, WP_053974895.1, WP_053973694.1, WP_053975077.1